Cobalamine/B12 biosynthesis in Phototrophicus methaneseepsis ZRK33

Genome GCF_015500095.1 (Chloroflexota); 4 of 24 orthologous groups present.

- CysG, Uroporphyrinogen-III C-methyltransferase (COG0007; EC 2.1.1.107): G4Y79_RS06945 (WP_195172168.1, 255 aa)
- BtuR, ATP:corrinoid adenosyltransferase (COG2109; EC 2.5.1.17): G4Y79_RS04410 (WP_195171697.1, 659 aa)
- PduO, Cob(II)alamin adenosyltransferase (COG2096; EC 2.5.1.17): G4Y79_RS05910 (WP_195171976.1, 181 aa)
- SirB, Sirohydrochlorin ferrochelatase (COG2138; EC 4.99.1.3): G4Y79_RS06940 (WP_195172167.1, 448 aa)
Not found in this genome: CobF (COG2243), CobJ (COG1010), CobM (COG2875), CobK (COG2099), CobL (COG2241), CobL (COG2242), CobH (COG2082), CobB (COG1797), CobN (COG1429), CobT2 (COG4547), CobQ (COG1492), CbiB (COG1270), CobY (COG2266), CobU (COG2087), CobS (COG0368), CbiK (COG4822), CbiG (COG2073), CbiD (COG1903), CobT (COG2038), CbiZ (COG1865)
